Organism: Lawsonella clevelandensis X1698, genome GCF_001281505.1 (Actinomycetota); 3 of 5 orthologous groups of one pathway present.

- Apt, Adenine/guanine phosphoribosyltransferases (COG0503; EC 2.4.2.7): AL705_RS00525 (WP_053961348.1, 175 aa)
  AMP + diphosphate = 5-phospho-alpha-D-ribose 1-diphosphate + adenine
- HptA, Hypoxanthine-guanine phosphoribosyltransferase (COG0634; EC 2.4.2.8): AL705_RS05855 (WP_053962223.1, 192 aa)
  IMP + diphosphate = hypoxanthine + 5-phospho-alpha-D-ribose 1-diphosphate
- Hpt1, Hypoxanthine phosphoribosyltransferase (COG2236; EC  2.4.2.8;EC 2.4.2.22): AL705_RS01000 (WP_053961423.1, 164 aa)
  IMP + diphosphate = hypoxanthine + 5-phospho-alpha-D-ribose 1-diphosphate; XMP + diphosphate = xanthine + 5-phospho-alpha-D-ribose 1-diphosphate
Not found in this genome: DeoD (COG0813), XapA (COG0005)

Pathway or system: Purine salvage.
